Cofactor and Prosthetic Group Biosynthesis in Maledivibacter halophilus M1
Subsystem of EMBL GEMs Maledivibacter halophilus M1, a genome-scale metabolic model of Maledivibacter halophilus M1. It holds 120 reactions and 98 genes.
The model file names no subsystems; reactions are grouped by the subsystem or pathway that their identifiers have in BiGG, VMH, KEGG or MetaCyc, so a group may be only a fragment of its pathway.

reaction | equation | compartment | EC | gene rule | PMID
4-aminobenzoate synthase | 4-amino-4-deoxychorismate → 4-Aminobenzoate + H+ + Pyruvate | cytosol | 4.1.3.38 | WP_079489985.1 | -
Dihydropteroate synthase | 4-Aminobenzoate + 6-hydroxymethyl-dihydropterin pyrophosphate → Dihydropteroate + Diphosphate | cytosol | 2.5.1.15 | WP_079489099.1 | -
Dihydrofolate synthase | ATP + Dihydropteroate + L-Glutamate → ADP + 7,8-Dihydrofolate + H+ + Phosphate | cytosol | 6.3.2.17 | WP_079489478.1 | -
Dihydrofolate reductase | 7,8-Dihydrofolate + H+ + Nicotinamide adenine dinucleotide phosphate - reduced ⇌ Nicotinamide adenine dinucleotide phosphate + 5,6,7,8-Tetrahydrofolate | cytosol | 1.5.1.3 | WP_079492272.1 | -
1-deoxy-D-xylulose 5-phosphate synthase | Glyceraldehyde 3-phosphate + H+ + Pyruvate → CO2 + 1-deoxy-D-xylulose 5-phosphate | cytosol | 2.2.1.7 | WP_079492121.1 | -
1-deoxy-D-xylulose reductoisomerase | 1-deoxy-D-xylulose 5-phosphate + H+ + Nicotinamide adenine dinucleotide phosphate - reduced → 2-C-methyl-D-erythritol 4-phosphate + Nicotinamide adenine dinucleotide phosphate | cytosol | 1.1.1.267 | WP_079492416.1 | -
2-C-methyl-D-erythritol 4-phosphate cytidylyltransferase | 2-C-methyl-D-erythritol 4-phosphate + CTP + H+ → 4-(cytidine 5'-diphospho)-2-C-methyl-D-erythritol + Diphosphate | cytosol | 2.7.7.60 | WP_079495306.1 | -
4-(cytidine 5'-diphospho)-2-C-methyl-D-erythritol kinase | 4-(cytidine 5'-diphospho)-2-C-methyl-D-erythritol + ATP → 2-phospho-4-(cytidine 5'-diphospho)-2-C-methyl-D-erythritol + ADP + H+ | cytosol | 2.7.1.148 | WP_079490712.1 | -
2-C-methyl-D-erythritol 2,4-cyclodiphosphate synthase | 2-phospho-4-(cytidine 5'-diphospho)-2-C-methyl-D-erythritol → 2-C-methyl-D-erythritol 2,4-cyclodiphosphate + CMP | cytosol | 4.6.1.12 | WP_079495276.1 | -
2C-methyl-D-erythritol 2,4 cyclodiphosphate dehydratase | 2-C-methyl-D-erythritol 2,4-cyclodiphosphate + Nicotinamide adenine dinucleotide - reduced → 1-hydroxy-2-methyl-2-(E)-butenyl 4-diphosphate + H2O + Nicotinamide adenine dinucleotide | cytosol | - | WP_079488832.1 or WP_079492413.1 | -
1-hydroxy-2-methyl-2-(E)-butenyl 4-diphosphate reductase (dmpp) | H+ + 1-hydroxy-2-methyl-2-(E)-butenyl 4-diphosphate + Nicotinamide adenine dinucleotide - reduced → Dimethylallyl diphosphate + H2O + Nicotinamide adenine dinucleotide | cytosol | 1.17.1.2 | WP_079492217.1 | -
Dimethylallyltranstransferase | Dimethylallyl diphosphate + Isopentenyl diphosphate → Geranyl diphosphate + Diphosphate | cytosol | 2.5.1.1 | WP_079492118.1 | -
Geranyltranstransferase | Geranyl diphosphate + Isopentenyl diphosphate → Farnesyl diphosphate + Diphosphate | cytosol | 2.5.1.10 | WP_079492118.1 | -
Octaprenyl pyrophosphate synthase | Farnesyl diphosphate + 5 Isopentenyl diphosphate → All-trans-Octaprenyl diphosphate + 5 Diphosphate | cytosol | 2.5.1.90 | - | -
1,4-dihydroxy-2-naphthoate octaprenyltransferase | 1,4-Dihydroxy-2-naphthoate + All-trans-Octaprenyl diphosphate → 2-Demethylmenaquinone 8 + CO2 + H+ + Diphosphate | cytosol | - | WP_079493062.1 | -
S-adenosylmethione:2-demethylmenaquinone methyltransferase | 2-Demethylmenaquinone 8 + S-Adenosyl-L-methionine → S-Adenosyl-L-homocysteine + H+ + Menaquinone 8 | cytosol | - | WP_079489808.1 | -
1,4-dihydroxy-2-naphthoate octaprenyltransferase | 1,4-Dihydroxy-2-naphthoate + H+ + All-trans-Octaprenyl diphosphate → 2-Demethylmenaquinol 8 + CO2 + Diphosphate | cytosol | 2.5.1.74 | WP_079489306.1 and WP_079489307.1 | -
S-adenosylmethione:2-demthylmenaquinole methyltransferase (menaquinone 8) | 2-Demethylmenaquinol 8 + S-Adenosyl-L-methionine → S-Adenosyl-L-homocysteine + H+ + Menaquinol 8 | cytosol | 2.1.1.163 | WP_079489707.1 or WP_079489808.1 | -
Hydroxybenzoate octaprenyltransferase | 4-Hydroxybenzoate + All-trans-Octaprenyl diphosphate → 3-Octaprenyl-4-hydroxybenzoate + Diphosphate | cytosol | 2.5.1.39 | - | -
Octaprenyl-hydroxybenzoate decarboxylase | 3-Octaprenyl-4-hydroxybenzoate + H+ → 2-Octaprenylphenol + CO2 | cytosol | 4.1.1.98 | WP_079489304.1 or WP_079490344.1 or WP_079490986.1 or (WP_079489304.1 and WP_079490986.1) | -
2-Octaprenylphenol hydroxylase | 2-Octaprenylphenol + 0.5 O2 → 2-Octaprenyl-6-hydroxyphenol | cytosol | - | WP_079492635.1 | -
Undecaprenyl diphosphate synthase | Farnesyl diphosphate + 8 Isopentenyl diphosphate → 8 Diphosphate + Undecaprenyl diphosphate | cytosol | 2.5.1, 2.5.1.31, 2.5.1. | WP_079491037.1 or WP_079492504.1 | -
1-hydroxy-2-methyl-2-(E)-butenyl 4-diphosphate reductase (ipdp) | H+ + 1-hydroxy-2-methyl-2-(E)-butenyl 4-diphosphate + Nicotinamide adenine dinucleotide - reduced → H2O + Isopentenyl diphosphate + Nicotinamide adenine dinucleotide | cytosol | 1.17.1.2 | WP_079492217.1 | -
Pyridoxine 5'-phosphate synthase | 1-deoxy-D-xylulose 5-phosphate + Nicotinamide adenine dinucleotide + O-Phospho-4-hydroxy-L-threonine → CO2 + H+ + 2 H2O + Nicotinamide adenine dinucleotide - reduced + Pyridoxine 5'-phosphate + Phosphate | cytosol | - | - | -
Pyridoxine 5'-phosphate oxidase | O2 + Pyridoxine 5'-phosphate → Hydrogen peroxide + Pyridoxal 5'-phosphate | cytosol | 1.4.3.5 | WP_079490016.1 | -
Alanine transaminase | L-Alanine + Pyridoxal 5'-phosphate → Pyridoxamine 5'-phosphate + Pyruvate | cytosol | - | - | -
Hypothetical enyme | H2O + Pyridoxamine 5'-phosphate → Phosphate + Pyridoxamine | cytosol | 3.1.3.74 | WP_079495652.1 | -
Pyridoxamine kinase | ATP + Pyridoxamine → ADP + H+ + Pyridoxamine 5'-phosphate | cytosol | 2.7.1.35 | - | -
Pyridoxamine 5'-phosphate oxidase | H2O + O2 + Pyridoxamine 5'-phosphate → Hydrogen peroxide + Ammonium + Pyridoxal 5'-phosphate | cytosol | 1.4.3.5 | WP_079490016.1 | -
Thiazole phosphate synthesis | ATP + L-Cysteine + 1-deoxy-D-xylulose 5-phosphate + L-Tyrosine → 4-Methyl-5-(2-phosphoethyl)-thiazole + L-Alanine + AMP + CO2 + H+ + H2O + Diphosphate + 4-Hydroxy-benzyl alcohol | cytosol | - | WP_079494349.1 or (WP_079493530.1 and WP_079495890.1) | -
Thiamine-phosphate diphosphorylase | 2-Methyl-4-amino-5-hydroxymethylpyrimidine diphosphate + 4-Methyl-5-(2-phosphoethyl)-thiazole + H+ → Diphosphate + Thiamin monophosphate | cytosol | 2.5.1.3 | WP_079492700.1 or WP_079492701.1 or WP_079493524.1 | -
Thiamine-phosphate kinase | ATP + Thiamin monophosphate → ADP + Thiamine diphosphate | cytosol | 2.7.4.16 | WP_079496045.1 | -
Acidphosphatase | 2 H2O + Thiamine diphosphate → H+ + 2 Phosphate + Thiamin | cytosol | 3.1.3.2 | - | -
Thiazole phosphate synthesis | ATP + Dehydroglycine + 1-deoxy-D-xylulose 5-phosphate + H+ + IscS with bound sulfur + Nicotinamide adenine dinucleotide phosphate - reduced → 4-Methyl-5-(2-phosphoethyl)-thiazole + AMP + CO2 + 2 H2O + IscS sulfur acceptor protein + Nicotinamide adenine dinucleotide phosphate + Diphosphate | cytosol | - | - | -
ISC Cysteine desulfuration | L-Cysteine + IscS sulfur acceptor protein → L-Alanine + IscS with bound sulfur | cytosol | - | WP_079491775.1 | -
ISC [2Fe-2S] regeneration | [2Fe-1S] desulfurated iron-sulfur cluster + IscS with bound sulfur + IscU scaffold protein → 4 H+ + IscS sulfur acceptor protein + IscU with bound [2Fe-2S] cluster | cytosol | - | WP_079491774.1 and WP_079491775.1 | -
ISC [2Fe-2S] Synthesis II | Flavin adenine dinucleotide reduced + 2 Fe2+ + 2 IscS with bound sulfur + IscU with bound [2Fe-2S] cluster → Flavin adenine dinucleotide oxidized + 6 H+ + 2 IscS sulfur acceptor protein + IscU with two bound [2Fe-2S] clusters | cytosol | - | WP_079491774.1 and WP_079491775.1 | -
ISC [4Fe-4S] Reduction | Flavin adenine dinucleotide reduced + 2 H+ + IscU with two bound [2Fe-2S] clusters → Flavin adenine dinucleotide oxidized + IscU with bound [4Fe-4S] cluster | cytosol | - | WP_079491774.1 or (WP_079491774.1 and WP_079491775.1) | -
ISC [4Fe-4S] Transfer | 4 H+ + IscU with bound [4Fe-4S] cluster → [4Fe-4S] iron-sulfur cluster + IscU scaffold protein | cytosol | - | WP_079491774.1 and WP_079491775.1 | -
Lipoate synthase | [4Fe-4S] iron-sulfur cluster + 2 S-Adenosyl-L-methionine + H+ + Nicotinamide adenine dinucleotide + Octanoate (protein bound) → [2Fe-2S] iron-sulfur cluster + 2 5'-Deoxyadenosine + 2 Fe2+ + Lipoate (protein bound) + 2 L-Methionine + Nicotinamide adenine dinucleotide - reduced | cytosol | - | WP_079494951.1 | -
Biotin synthase | [2Fe-2S] iron-sulfur cluster + S-Adenosyl-L-methionine + Dethiobiotin → [2Fe-1S] desulfurated iron-sulfur cluster + Biotin + 5'-Deoxyadenosine + H+ + L-Methionine | cytosol | - | WP_079494735.1 | -
Biotin synthase | Dethiobiotin + 2 Sulfur ⇌ Biotin + Hydrogen sulfide | cytosol | 2.8.1.6 | WP_079493357.1 | -
5'-deoxyadenosine nuclosidase | 5'-Deoxyadenosine + H2O → 5'-deoxyribose + Adenine | cytosol | - | - | -
Ferrochelatase | Fe2+ + Protoporphyrin → 2 H+ + Protoheme | cytosol | 4.99.1.1 | - | -
Sirohydrochlorin ferrochelatase | Fe2+ + Sirohydrochlorin → 3 H+ + Siroheme | cytosol | 4.99.1.4 | WP_079492523.1 | -
ISC [2Fe-2S] Transfer | 4 H+ + IscU with bound [2Fe-2S] cluster → [2Fe-2S] iron-sulfur cluster + IscU scaffold protein | cytosol | - | WP_079491774.1 and WP_079491775.1 | -
MoaD sulfuration (nadh, assumed) | IscS with bound sulfur + MoaD Protein with bound AMP + Nicotinamide adenine dinucleotide - reduced → AMP + IscS sulfur acceptor protein + MoaD Protein with thiocarboxylate + Nicotinamide adenine dinucleotide | cytosol | - | WP_079490119.1 and WP_079491775.1 | -
Molybdopterin synthase | Cyclic pyranopterin monophosphate + Cu2+ + 2 MoaD Protein with thiocarboxylate → 5 H+ + 2 MoaD Protein with carboxylate + Molybdopterin | cytosol | - | WP_079490116.1 and WP_079490119.1 | -
Molybdopterin synthase sulfurylase | ATP + H+ + MoaD Protein with carboxylate → MoaD Protein with bound AMP + Diphosphate | cytosol | - | WP_079490120.1 | -
Molybdopterin adenylyltransferase | ATP + H+ + Molybdopterin → Adenylated molybdopterin + Diphosphate | cytosol | 2.7.7.75 | WP_079490098.1 | -
Bis-molybdenum cofactor synthase | Molybdenum cofactor + Adenylated molybdopterin → AMP + Bis-molybdenum cofactor + Cu2+ | cytosol | - | WP_079490110.1 or WP_079494924.1 | -
Bis-molybdopterin guanine dinucleotide synthase (single GDP) | Bis-molybdenum cofactor + GTP + H+ → Bis-molybdopterin mono-guanine dinucleotide + Diphosphate | cytosol | - | WP_079494921.1 or WP_079494922.1 | -
Bis-molybdopterin guanine dinucleotide synthase | Bis-molybdopterin mono-guanine dinucleotide + GTP + H+ → Bis-molybdopterin guanine dinucleotide + Diphosphate | cytosol | - | WP_079494921.1 or WP_079494922.1 | -
Molybdenum cofactor synthase | 2 H+ + Molybdate + Adenylated molybdopterin → AMP + Cu2+ + H2O + Molybdenum cofactor | cytosol | - | WP_079490110.1 or WP_079494924.1 | -
4-amino-2-methyl-5-phosphomethylpyrimidine synthetase | 5-amino-1-(5-phospho-D-ribosyl)imidazole + H2O + Nicotinamide adenine dinucleotide → 4-Amino-2-methyl-5-phosphomethylpyrimidine + 2 Formate + 3 H+ + Nicotinamide adenine dinucleotide - reduced | cytosol | - | WP_079493525.1 | -
Phosphomethylpyrimidine kinase | 4-Amino-2-methyl-5-phosphomethylpyrimidine + ATP → 2-Methyl-4-amino-5-hydroxymethylpyrimidine diphosphate + ADP | cytosol | 2.7.4.7 | WP_079492700.1 | -
Aspartate 1-decarboxylase | L-Aspartate + H+ → Beta-Alanine + CO2 | cytosol | 4.1.1.15 | WP_079489002.1 | -
Pantothenate synthase | Beta-Alanine + ATP + (R)-Pantoate → AMP + H+ + (R)-Pantothenate + Diphosphate | cytosol | 6.3.2.1 | WP_079489000.1 | -
Pantothenate kinase | ATP + (R)-Pantothenate → D-4'-Phosphopantothenate + ADP + H+ | cytosol | 2.7.1.33 | WP_079491745.1 or WP_079496091.1 | -
Phosphopantothenate-cysteine ligase | D-4'-Phosphopantothenate + CTP + L-Cysteine → N-((R)-4-Phosphopantothenoyl)-L-cysteine + CMP + H+ + Diphosphate | cytosol | 6.3.2.5 | WP_079495124.1 | -
Phosphopantothenoylcysteine decarboxylase | N-((R)-4-Phosphopantothenoyl)-L-cysteine + H+ → CO2 + Pantetheine 4'-phosphate | cytosol | 4.1.1.36 | WP_079495124.1 | -
Pantetheine-phosphate adenylyltransferase | ATP + H+ + Pantetheine 4'-phosphate → Dephospho-CoA + Diphosphate | cytosol | 2.7.7.3 | WP_079495089.1 | -
Dephospho-CoA kinase | ATP + Dephospho-CoA → ADP + Coenzyme A + H+ | cytosol | 2.7.1.24 | WP_079491153.1 | -
L-aspartate oxidase | L-Aspartate + O2 → H+ + Hydrogen peroxide + Iminoaspartate | cytosol | 1.4.3.16 | - | -
Quinolinate synthase | Dihydroxyacetone phosphate + Iminoaspartate → 2 H2O + Phosphate + Quinolinate | cytosol | 2.5.1.72 | WP_079495983.1 | -
Nicotinate-nucleotide diphosphorylase (carboxylating) | 2 H+ + 5-Phospho-alpha-D-ribose 1-diphosphate + Quinolinate → CO2 + Nicotinate D-ribonucleotide + Diphosphate | cytosol | 2.4.2.19 | WP_079495984.1 | -
Biotin synthase | S-Adenosyl-L-methionine + Dethiobiotin + Sulfur → Biotin + 5'-Deoxyadenosine + H+ + L-Methionine | cytosol | 2.8.1.6 | WP_079494735.1 | -
Cobinamide adenyltransferase | ATP + Cobinamide + H+ ⇌ Adenosyl cobinamide + Inorganic triphosphate | cytosol | 2.5.1.17 | WP_079489959.1 | -
Cob(I)alamin adenosyltransferase | ATP + Cob(I)alamin + H+ ⇌ Adenosylcobalamin + Inorganic triphosphate | cytosol | 2.5.1.17 | WP_079489959.1 | -
Cobinamide adenyltransferase | ATP + Cobinamide + H2O → Adenosyl cobinamide + Phosphate + Diphosphate | cytosol | - | - | -
Cob(I)alamin adenosyltransferase | ATP + Cob(I)alamin + H2O → Adenosylcobalamin + Phosphate + Diphosphate | cytosol | 2.5.1.17 | - | -
Cyclic pyranopterin monophosphate synthase | GTP + H2O → Cyclic pyranopterin monophosphate + Diphosphate | cytosol | 4.1.99.18 | WP_079489811.1 and WP_079490114.1 | -
3,4-Dihydroxy-2-butanone-4-phosphate synthase | D-Ribulose 5-phosphate → 3,4-dihydroxy-2-butanone 4-phosphate + Formate + H+ | cytosol | 4.1.99.12 | WP_079493888.1 | -
Riboflavin synthase | 4-(1-D-Ribitylamino)-5-aminouracil + 3,4-dihydroxy-2-butanone 4-phosphate → 6,7-Dimethyl-8-(1-D-ribityl)lumazine + 2 H2O + Phosphate | cytosol | 2.5.1.78 | WP_079493890.1 | -
Riboflavin synthase | 2 6,7-Dimethyl-8-(1-D-ribityl)lumazine → 4-(1-D-Ribitylamino)-5-aminouracil + Riboflavin | cytosol | 2.5.1.9 | - | -
Riboflavin kinase | ATP + Riboflavin → ADP + FMN + H+ | cytosol | 2.7.1.26 | WP_079492398.1 | -
FMN adenylyltransferase | ATP + FMN + H+ → Flavin adenine dinucleotide oxidized + Diphosphate | cytosol | 2.7.7.2 | WP_079492398.1 | -
FMN reductase | FMN + H+ + Nicotinamide adenine dinucleotide - reduced → Reduced FMN + Nicotinamide adenine dinucleotide | cytosol | 1.5.1.42 | WP_079494221.1 | -
1,4-dihydroxy-2-napthoyl-CoA synthase | H+ + O-Succinylbenzoyl-CoA → 1,4-dihydroxy-2-napthoyl-CoA + H2O | cytosol | - | - | -
1,4-dihydroxy-2-napthoyl-CoA thioesterase | 1,4-dihydroxy-2-napthoyl-CoA + H2O → Coenzyme A + 1,4-Dihydroxy-2-naphthoate + H+ | cytosol | - | WP_079496082.1 | -
Erythrose 4-phosphate dehydrogenase | D-Erythrose 4-phosphate + H2O + Nicotinamide adenine dinucleotide ⇌ 4-Phospho-D-erythronate + 2 H+ + Nicotinamide adenine dinucleotide - reduced | cytosol | 1.2.1.72 | WP_079494093.1 | -
Erythronate 4-phosphate (4per) dehydrogenase | 4-Phospho-D-erythronate + Nicotinamide adenine dinucleotide ⇌ H+ + Nicotinamide adenine dinucleotide - reduced + 2-Oxo-3-hydroxy-4-phosphobutanoate | cytosol | 1.1.1.290 | - | -
O-Phospho-4-hydroxy-L-threonine:2-oxoglutarate aminotransferase | L-Glutamate + 2-Oxo-3-hydroxy-4-phosphobutanoate ⇌ 2-Oxoglutarate + O-Phospho-4-hydroxy-L-threonine | cytosol | 2.6.1.52 | - | -
4-Hydroxy-L-threonine synthase | H2O + O-Phospho-4-hydroxy-L-threonine → 4-Hydroxy-L-threonine + Phosphate | cytosol | 4.2.3.1 | WP_079489961.1 | -
4-Hydroxy-L-threonine kinase | 4-Hydroxy-L-threonine + ATP → ADP + H+ + O-Phospho-4-hydroxy-L-threonine | cytosol | 2.7.1 | - | -
GDP diphosphokinase | ATP + GDP → AMP + H+ + Guanosine 3',5'-bis(diphosphate) | cytosol | 2.7.6.5 | WP_079489571.1 | -
Guanosine-3',5'-bis(diphosphate) 3'-diphosphatase | H2O + Guanosine 3',5'-bis(diphosphate) → GDP + Diphosphate | cytosol | 3.1.7.2 | WP_079489571.1 | -
GTP cyclohydrolase I | GTP + H2O → 2-Amino-4-hydroxy-6-(erythro-1,2,3-trihydroxypropyl)dihydropteridine triphosphate + Formate + H+ | cytosol | 3.5.4.16 | WP_079489098.1 | -
Dihydroneopterin triphosphate pyrophosphatase | 2-Amino-4-hydroxy-6-(erythro-1,2,3-trihydroxypropyl)dihydropteridine triphosphate + H2O → Dihydroneopterin monophosphate + H+ + Diphosphate | cytosol | 3.6.1.67 | WP_079489696.1 or WP_079489884.1 or WP_079493897.1 | -
Dihydroneopterin monophosphate dephosphorylase | Dihydroneopterin monophosphate + H2O → Dihydroneopterin + Phosphate | cytosol | 3.6.1.- | WP_079489696.1 or WP_079491262.1 or WP_079493897.1 | -
Dihydroneopterin aldolase reversible | Dihydroneopterin ⇌ 6-hydroxymethyl dihydropterin + Glycolaldehyde | cytosol | 4.1.2.25 | WP_079489101.1 or WP_079490512.1 | -
6-hydroxymethyl-dihydropterin pyrophosphokinase | 6-hydroxymethyl dihydropterin + ATP → 6-hydroxymethyl-dihydropterin pyrophosphate + AMP + H+ | cytosol | 2.7.6.3 | - | -
GTP cyclohydrolase II (25drapp) | GTP + 3 H2O → 2,5-Diamino-6-(ribosylamino)-4-(3H)-pyrimidinone 5'-phosphate + Formate + 2 H+ + Diphosphate | cytosol | 3.5.4.25 | WP_079493888.1 | -
Diaminohydroxyphosphoribosylaminopryrimidine deaminase (25drapp) | 2,5-Diamino-6-(ribosylamino)-4-(3H)-pyrimidinone 5'-phosphate + H+ + H2O → 5-Amino-6-(5'-phosphoribosylamino)uracil + Ammonium | cytosol | 3.5.4.26 | WP_079494071.1 | -
5-amino-6-(5-phosphoribosylamino)uracil reductase | 5-Amino-6-(5'-phosphoribosylamino)uracil + H+ + Nicotinamide adenine dinucleotide phosphate - reduced → 5-Amino-6-(5'-phosphoribitylamino)uracil + Nicotinamide adenine dinucleotide phosphate | cytosol | 1.1.1.193 | WP_079494071.1 | -
Pyrimidine phosphatase | 5-Amino-6-(5'-phosphoribitylamino)uracil + H2O → 4-(1-D-Ribitylamino)-5-aminouracil + Phosphate | cytosol | 3.1.3.- | - | -
GTP diphosphokinase | ATP + GTP → AMP + Guanosine 3'-diphosphate 5'-triphosphate + H+ | cytosol | 2.7.6.5 | WP_079491875.1 or WP_079494090.1 | -
Guanosine 3'-diphosphate 5'-triphosphate 3'-diphosphatase | Guanosine 3'-diphosphate 5'-triphosphate + H2O → GTP + Diphosphate | cytosol | 3.1.7.2 | WP_079489571.1 | -
Hydroxyethylthiazole kinase | 4-Methyl-5-(2-hydroxyethyl)-thiazole + ATP → 4-Methyl-5-(2-phosphoethyl)-thiazole + ADP + H+ | cytosol | 2.7.1.50 | WP_079492936.1 | -
Hydroxymethylpyrimidine kinase (ATP) | 4-Amino-5-hydroxymethyl-2-methylpyrimidine + ATP → 4-Amino-2-methyl-5-phosphomethylpyrimidine + ADP + H+ | cytosol | 2.7.1.49 | WP_079492700.1 | -
Lipoyl(octanoyl) transferase | H+ + Octanoyl-ACP (n-C8:0ACP) → Acyl carrier protein + Octanoate (protein bound) | cytosol | - | WP_079494952.1 | -
3-methyl-2-oxobutanoate hydroxymethyltransferase | 3-Methyl-2-oxobutanoate + H2O + 5,10-Methylenetetrahydrofolate → 2-Dehydropantoate + 5,6,7,8-Tetrahydrofolate | cytosol | 2.1.2.11 | WP_079488999.1 | -
2-dehydropantoate 2-reductase | 2-Dehydropantoate + H+ + Nicotinamide adenine dinucleotide phosphate - reduced → Nicotinamide adenine dinucleotide phosphate + (R)-Pantoate | cytosol | 1.1.1.169 | WP_079489107.1 or WP_079490043.1 | -
NAD diphosphatase | H2O + Nicotinamide adenine dinucleotide → AMP + 2 H+ + NMN | cytosol | 3.6.1.9 | WP_079494808.1 | -
NAD kinase | ATP + Nicotinamide adenine dinucleotide → ADP + H+ + Nicotinamide adenine dinucleotide phosphate | cytosol | 2.7.1.23 | WP_079491101.1 | -
NAD synthase (nh3) | ATP + Deamino-NAD+ + Ammonium → AMP + H+ + Nicotinamide adenine dinucleotide + Diphosphate | cytosol | 6.3.1.5 | WP_079491960.1 or WP_079494120.1 | -
Nicotinamidase | H2O + Nicotinamide → Nicotinate + Ammonium | cytosol | 3.5.1.19 | WP_079490345.1 | -
Octanoate non-lipoylated apo domain ligase | ATP + H+ + Octanoate (n-C8:0) → AMP + Octanoate (protein bound) + Diphosphate | cytosol | - | WP_079494184.1 | -
Tyrosine lyase | S-Adenosyl-L-methionine + Nicotinamide adenine dinucleotide phosphate - reduced + L-Tyrosine → P-Cresol + 5'-Deoxyadenosine + Dehydroglycine + H+ + L-Methionine + Nicotinamide adenine dinucleotide phosphate | cytosol | 4.1.99.19 | WP_079493528.1 | -
Coproporphyrinogen oxidase (O2 required) | Coproporphyrinogen III + 2 H+ + O2 → 2 CO2 + 2 H2O + Protoporphyrinogen IX | cytosol | 1.3.3.3 | WP_079491869.1 or WP_079495066.1 | -
Protoporphyrinogen oxidase (aerobic) | 1.5 O2 + Protoporphyrinogen IX → 3 H2O + Protoporphyrin | cytosol | 1.3.3.4 | WP_079490501.1 | -
Glutamate-1-semialdehyde aminotransferase | L-Glutamate 1-semialdehyde ⇌ 5-Amino-4-oxopentanoate | cytosol | 5.4.3.8 | - | -
Porphobilinogen synthase | 2 5-Amino-4-oxopentanoate → H+ + 2 H2O + Porphobilinogen | cytosol | 4.2.1.24 | WP_079492517.1 | -
Hydroxymethylbilane synthase | H2O + 4 Porphobilinogen → Hydroxymethylbilane + 4 Ammonium | cytosol | 4.3.1.8 | WP_079492521.1 | -
Uroporphyrinogen-III synthase | Hydroxymethylbilane → H2O + Uroporphyrinogen III | cytosol | 4.2.1.75 | WP_079492520.1 | -
Uroporphyrinogen methyltransferase | 2 S-Adenosyl-L-methionine + Uroporphyrinogen III → 2 S-Adenosyl-L-homocysteine + Dihydrosirohydrochlorin + H+ | cytosol | 2.1.1.107 | WP_079492520.1 or WP_079492523.1 | -
Sirohydrochlorin dehydrogenase (NAD) | Dihydrosirohydrochlorin + Nicotinamide adenine dinucleotide → H+ + Nicotinamide adenine dinucleotide - reduced + Sirohydrochlorin | cytosol | 1.3.1.76 | WP_079492523.1 | -
Uroporphyrinogen decarboxylase (uroporphyrinogen III) | 4 H+ + Uroporphyrinogen III → 4 CO2 + Coproporphyrinogen III | cytosol | 4.1.1.37 | WP_079489072.1 | -
Glutamyl-tRNA reductase | L-Glutamyl-tRNA(Glu) + H+ + Nicotinamide adenine dinucleotide phosphate - reduced → L-Glutamate 1-semialdehyde + Nicotinamide adenine dinucleotide phosphate + TRNA (Glu) | cytosol | 1.2.1.70 | - | -
Glutamyl-tRNA synthetase | ATP + L-Glutamate + TRNA (Glu) → AMP + L-Glutamyl-tRNA(Glu) + Diphosphate | cytosol | 6.1.1.24 | WP_079495243.1 | -